Pathway: Sphingolipid metabolism - Flavobacterium endoglycinae
KEGG pathway fen00600
Organism: Flavobacterium endoglycinae (Prokaryotes > Bacteria > Bacteroidota > Flavobacterium)
Projected from a reference pathway through KEGG orthologs, so not all of it need apply to this organism.
Class: Metabolism > Lipid metabolism

Reactions:
  3-Dehydrosphinganine => Sphinganine. Sphinganine + NADP+ <=> 3-Dehydrosphinganine + NADPH + H+ (R02978, EC 1.1.1.102). Catalysed by 3-dehydrosphinganine reductase: J0383_18525.
  Digalactosylceramide => Galactosylceramide. Digalactosylceramide + H2O <=> Galactosylceramide + D-Galactose (R04019, EC 3.2.1.22). Catalysed by alpha-galactosidase: J0383_16510.
  Sulfatide => Galactosylceramide. Sulfatide + H2O <=> Galactosylceramide + Sulfate (R04856, EC 3.1.6.1). Catalysed by arylsulfatase: J0383_10445, J0383_11380.
  Glucosylceramide => N-Acylsphingosine. Glucosylceramide + H2O <=> D-Glucose + N-Acylsphingosine (R01498, EC 3.2.1.45). Catalysed by glucosylceramidase: J0383_06025, J0383_08045, J0383_08065, J0383_08070, J0383_08075.
  Lactosylceramide => Glucosylceramide. Lactosylceramide + H2O <=> Glucosylceramide + D-Galactose (R03355, EC 3.2.1.23). Catalysed by beta-galactosidase: J0383_01135, J0383_05385, J0383_12270, J0383_20575, J0383_20655, J0383_20975, J0383_21110, J0383_21950, J0383_23585, J0383_23590.
  Gangliotriaosylceramide-II3 sulfate => Lactosylceramide sulfate. Gangliotriaosylceramide-II3 sulfate + H2O <=> Lactosylceramide sulfate + N-Acetyl-D-galactosamine (R12963, EC 3.2.1.52). Catalysed by hexosaminidase: J0383_05380, J0383_12780, J0383_18580.
  Globoside => alpha-D-Galactosyl-(1->4)-beta-D-galactosyl-(1->4)-beta-D-glucosyl-(1<->1)-ceramide. alpha-D-Galactosyl-(1->4)-beta-D-galactosyl-(1->4)-beta-D-glucosyl-(1<->1)-ceramide + N-Acetyl-D-galactosamine <=> Globoside + H2O (R04184, EC 3.2.1.52). Catalysed by hexosaminidase: J0383_05380, J0383_12780, J0383_18580.
  alpha-D-Galactosyl-(1->4)-beta-D-galactosyl-(1->4)-beta-D-glucosyl-(1<->1)-ceramide => Lactosylceramide. alpha-D-Galactosyl-(1->4)-beta-D-galactosyl-(1->4)-beta-D-glucosyl-(1<->1)-ceramide + H2O <=> D-Galactose + Lactosylceramide (R03618, EC 3.2.1.22). Catalysed by alpha-galactosidase: J0383_16510.
  N-Acetyl-D-galactosaminyl-(N-acetylneuraminyl)-D-galactosyl-D-glucosylceramide => GM3. N-Acetyl-D-galactosaminyl-(N-acetylneuraminyl)-D-galactosyl-D-glucosylceramide + H2O <=> GM3 + N-Acetyl-D-galactosamine (R04586, EC 3.2.1.52). Catalysed by hexosaminidase: J0383_05380, J0383_12780, J0383_18580.
  GA2 => Lactosylceramide. GA2 + H2O <=> Lactosylceramide + N-Acetyl-D-galactosamine (R03492, EC 3.2.1.52). Catalysed by hexosaminidase: J0383_05380, J0383_12780, J0383_18580.
  D-Glucosylsphingosine => Sphingosine. D-Glucosylsphingosine + H2O <=> D-Glucose + Sphingosine (R13178, EC 3.2.1.45). Catalysed by glucosylceramidase: J0383_06025, J0383_08045, J0383_08065, J0383_08070, J0383_08075.
